AGORA2 Longicatena caecimuris DSM 29481: Reactions with no subsystem
Organism: Longicatena caecimuris DSM 29481
1 reaction.

1. bio1
   0.0030965 10-Formyltetrahydrofolate + 0.0030965 2-Demethylmenaquinone 8 + 0.0030965 5-Methyltetrahydrofolate + 0.0030965 acyl carrier protein + 0.025011 Peptidoglycan polymer (n subunits) + 0.0030965 Adenosylcobalamin + 0.42793 L-alanine + 0.0030965 S-Adenosyl-L-methionine + 0.2467 L-arginine + 0.20083 L-asparagine + 0.20083 L-aspartate + 40.1102 ATP + 0.0030965 calcium(2+) + 0.0030965 Chloride + 0.010648 cardiolipin (tetraoctadecanoyl, n-C18:0) + 0.010648 cardiolipin (14-methyl-hexadecanoyl, anteiso-C17) + 0.010648 cardiolipin (15-methyl-hexadecanoyl, iso-C17) + 0.0030965 CoA + 0.0030965 Co2+ + 0.084104 CTP + 0.0030965 Cu2+ + 0.076147 L-cysteine + 0.019947 dATP + 0.012098 dCTP + 0.012098 dGTP + DNA replication + 0.019947 dTTP + 0.0030965 FAD + 0.0030965 Fe2+ + 0.0030965 Fe3+ + 0.21909 L-glutamine + 0.21909 L-glutamate + 0.50987 Glycine + 0.001806 glycerol teichoic acid (n=45), linked, unsubstituted + 0.001806 glycerol teichoic acid (n=45), linked, D-ala substituted + 0.001806 glycerol teichoic acid (n=45), linked, glucose substituted + 0.0030965 Reduced glutathione + 0.13541 GTP + 35.5403 H2O + 0.079264 L-histidine + 0.2418 L-isoleucine + 0.0030965 potassium + 0.37539 L-leucine + 0.28544 L-lysine + 0.1278 L-methionine + 0.0030965 magnesium + 0.0030965 Mn2+ + 0.0030965 Menaquinone 8 + 0.0030965 NAD+ + 0.0030965 NADP+ + 0.010648 phosphatidylethanolamine (dioctadecanoyl, n-C18:0) + 0.010648 Phosphatidylethanolamine (14-methyl-hexadecanoyl, anteiso-C17) + 0.010648 Phosphatidylethanolamine (15-methyl-hexadecanoyl, iso-C17) + 0.010648 Phosphatidylglycerol (dioctadecanoyl, n-C18:0) + 0.010648 Phosphatidylglycerol (14-methyl-hexadecanoyl, anteiso-C17) + 0.010648 Phosphatidylglycerol (15-methyl-hexadecanoyl, iso-C17) + 0.15452 L-phenylalanine + 0.0030965 Protoheme + 0.18435 L-proline + Protein biosynthesis + 0.0030965 Putrescine + 0.0030965 Pyridoxal 5-phosphate + 0.0030965 Ubiquinone-8 + 0.0030965 Riboflavin + RNA transcription + 0.17946 L-serine + 0.0030965 Siroheme + 0.0030965 sulfate + 0.0030965 Spermidine + 0.001885 minor teichoic acid (acetylgalactosamine glucose phosphate, n=30) + 0.001806 teichuronic acid (GlcA + GalNac, 45 repeating unit) + 0.0030965 5,6,7,8-Tetrahydrofolate + 0.0030965 Thiamine diphosphate + 0.21107 L-threonine + 0.047202 L-tryptophan + 0.12068 L-tyrosine + 0.025011 Undecaprenyl diphosphate + 0.001806 UDP-D-glucuronate + 0.090832 UTP + 0.35223 L-valine + 0.0030965 Zinc -> 0.025011 Peptidoglycan polymer (n-1 subunits) + 40 ADP + 0.0030965 apoprotein + Produced biomass + 0.0030965 Cobinamide + 0.0030965 5,6-Dimethylbenzimidazole + 40 H+ + 39.9969 phosphate + 0.48461 Diphosphate  (cytoplasm)